Organism: Oryza brachyantha
Source: MapMan bin assignment (PLAZA 5.0)

Genes assigned to this bin (2):
- OB03G10370
- LOC102712837 (signal recognition particle receptor subunit alpha)

MapMan bin: Protein translocation > endoplasmic reticulum > co-translational insertion system > SRP (signal recognition particle) receptor complex > component SR-alpha
Identifier: 23.3.1.2.1
Parent bin: Protein translocation > endoplasmic reticulum > co-translational insertion system > SRP (signal recognition particle) receptor complex
